One subsystem of EMBL GEMs Pluralibacter gergoviae FB2, a genome-scale metabolic model of Pluralibacter gergoviae FB2: 5 reactions and 4 genes.
The model file names no subsystems; reactions are grouped by the subsystem or pathway that their identifiers have in BiGG, VMH, KEGG or MetaCyc, so a group may be only a fragment of its pathway.

- Cyanate [extracellular space] + H+ [extracellular space] → Cyanate [cytosol] + H+ [cytosol]. Cyanate transport via proton symport, encoded by WP_043086336.1.
- D-Glucarate [extracellular space] + H+ [extracellular space] ⇌ D-Glucarate [cytosol] + H+ [cytosol]. D-glucarate transport via proton symport, reversible, encoded by A8H26_RS17160.
- 3-hydroxycinnamic acid [extracellular space] + H+ [extracellular space] ⇌ 3-hydroxycinnamic acid [cytosol] + H+ [cytosol]. 3-hydroxycinnamic acid transport via proton symport, reversible, encoded by WP_043082275.1.
- 3-(3-hydroxy-phenyl)propionate [extracellular space] + H+ [extracellular space] ⇌ 3-(3-hydroxy-phenyl)propionate [cytosol] + H+ [cytosol]. 3-(3-hydroxyphenyl)propionate transport via proton symport, reversible, encoded by WP_043082275.1.
- H+ [extracellular space] + Phenylpropanoate [extracellular space] ⇌ H+ [cytosol] + Phenylpropanoate [cytosol]. 3-phenylpropionate transport via proton symport, reversible, encoded by WP_043082522.1.

Genes: WP_043086336.1, A8H26_RS17160, WP_043082275.1, WP_043082522.1

Subsystem: Putative Transporters